Organism: Ananas comosus
Source: MapMan bin assignment (PLAZA 5.0)

Genes assigned to this bin (1):
- Aco030422

MapMan bin: Coenzyme metabolism > lipoic acid biosynthesis > lipoate synthase
Identifier: 7.15.1
Parent bin: Coenzyme metabolism > lipoic acid biosynthesis
